Organism: Eucalyptus grandis
Source: MapMan bin assignment (PLAZA 5.0)

Genes assigned to this bin (1):
- LOC104438212 (serine/threonine-protein kinase VPS15)

MapMan bin: Protein homeostasis > autophagy > nucleation complexes > regulatory kinase component VPS15
Identifier: 19.3.2.4
Parent bin: Protein homeostasis > autophagy > nucleation complexes
